EMBL GEMs Aminobacter aminovorans KCTC 2477: TCA cycle
Organism: Aminobacter aminovorans KCTC 2477
3 reactions and 4 genes.
The model file names no subsystems; reactions are grouped by the subsystem or pathway that their identifiers have in BiGG, VMH, KEGG or MetaCyc, so a group may be only a fragment of its pathway.

1. Pyruvate carboxylase, EC 6.4.1.1
   ATP + Bicarbonate + Pyruvate => ADP + H+ + Oxaloacetate + Phosphate  (cytosol)
   Genes: WP_067956648.1

2. Pyruvate dehydrogenase (dihydrolipoamide dehydrogenase) reversible, EC 1.8.1.4
   NAD+ + Dihydrolipoamide => H+ + NADH + Lipoamide  (cytosol)
   Genes: WP_067956091.1 or WP_067962327.1

3. Oxoglutarate dehydrogenase (lipoamide), EC 1.2.4.2
   2-Oxoglutarate + H+ + Lipoamide <=> CO2 + S Succinyldihydrolipoamide  (cytosol)
   Genes: WP_067956080.1

Genes: WP_067956080.1, WP_067956648.1, WP_067956091.1, WP_067962327.1